Phenylalanine metabolism - Alkaliphilus oremlandii
KEGG pathway aoe00360
Organism: Alkaliphilus oremlandii (Prokaryotes > Bacteria > Clostridia > Alkaliphilus)
Genes are placed on KEGG's reference pathway by orthology. The organism may not use every step.
Class: Metabolism > Amino acid metabolism

Reactions
- (3S)-3-Hydroxyadipyl-CoA => 3-Oxoadipyl-CoA. (3S)-3-Hydroxyadipyl-CoA + NAD+ <=> 3-Oxoadipyl-CoA + NADH + H+ (R06941, EC 1.1.1.157). Catalysed by 3-hydroxybutyryl-CoA dehydrogenase: Clos_0088.
- Phenylpyruvate <=> L-Phenylalanine. L-Phenylalanine + 2-Oxoglutarate <=> Phenylpyruvate + L-Glutamate (R00694, EC 2.6.1.1, 2.6.1.9). Catalysed by aspartate aminotransferase: Clos_1546, Clos_0851; histidinol-phosphate aminotransferase: Clos_0073.
